ELK1: predicted functional interactions
Reactome functional interaction network. Organism: Homo sapiens.

- ELK1 has a predicted functional interaction (classifier score) with ELF1 (0.89), HOXB13 (0.89).